CDP-diacylglycerol biosynthesis in Halomonas elongata DSM 2581

Class: Phospholipid metabolism. Proteins placed by automatic annotation (unreviewed entries).

Sub-pathway: CDP-diacylglycerol from sn-glycerol 3-phosphate
Step 1 of 3: glycerol-3-phosphate 1-O-acyltransferase (EC 2.3.1.15). Genes: plsB (HELO_3567, E1V7L3)
  sn-glycerol 3-phosphate + an acyl-CoA = a 1-acyl-sn-glycero-3-phosphate + CoA [RHEA:15325]
Step 3 of 3: phosphatidate cytidylyltransferase (EC 2.7.7.41). Genes: cdsA (HELO_3799, E1V8M7)
  a 1,2-diacyl-sn-glycero-3-phosphate + CTP + H(+) = a CDP-1,2-diacyl-sn-glycerol + diphosphate [RHEA:16229]
